# Protein homeostasis > ubiquitin-proteasome system > membrane-associated protein degradation > CDC48-NPL4-UFD1 chaperone complex

Organism: Spirodela polyrhiza
Source: MapMan bin assignment (MapMan store resource 545)

Protein homeostasis > ubiquitin-proteasome system > membrane-associated protein degradation > CDC48-NPL4-UFD1 chaperone complex > platform ATPase component CDC48 (4):
- spipo16g0038900
- spipo1g0026200
- spipo31g0001600
- spipo3g0107600

Protein homeostasis > ubiquitin-proteasome system > membrane-associated protein degradation > CDC48-NPL4-UFD1 chaperone complex > component UFD1 (2):
spipo23g0015300, spipo1g0059600

Protein homeostasis > ubiquitin-proteasome system > membrane-associated protein degradation > CDC48-NPL4-UFD1 chaperone complex > component NPL4 (1):
spipo3g0043500

Identifier: 19.2.4.1
Parent bin: Protein homeostasis > ubiquitin-proteasome system > membrane-associated protein degradation
Child terms with annotated genes: Protein homeostasis > ubiquitin-proteasome system > membrane-associated protein degradation > CDC48-NPL4-UFD1 chaperone complex > platform ATPase component CDC48 (4); Protein homeostasis > ubiquitin-proteasome system > membrane-associated protein degradation > CDC48-NPL4-UFD1 chaperone complex > component UFD1 (2); Protein homeostasis > ubiquitin-proteasome system > membrane-associated protein degradation > CDC48-NPL4-UFD1 chaperone complex > component NPL4 (1)
